# Lipid metabolism > glycerolipid synthesis > phosphatidylcholine > acyl-CoA:lysophosphatidylcholine acyltransferase

Organism: Ostreococcus lucimarinus
Source: MapMan bin assignment (Mercator4 X4, Ensembl Plants 39)

Genes assigned to this bin (1):
- OSTLU_28292 (predicted protein)

Identifier: 5.2.3.3
Parent bin: Lipid metabolism > glycerolipid synthesis > phosphatidylcholine
